2259134.3 (emmamglass/Bacterial_Pathogens_GENRE_Database): Nitrotoluene degradation
Organism: Sutterella megalosphaeroides
4 reactions and 10 genes.
The model file names no subsystems; reactions are grouped by the subsystem or pathway that their identifiers have in BiGG, VMH, KEGG or MetaCyc, so a group may be only a fragment of its pathway.
Identifiers like sutt:SUTMEG_15020 are KEGG genes, often of other species, which seem to stand in for this genome's matching genes.

1. rxn07824 (rxn07824_c), EC 1.12.99.6, 1.2.7.1, 1.2.99.2
   2,4-Diamino-6-nitrotoluene <=> 2,4-Diamino-6-hydroxylaminotoluene  (cytosol)
   Genes: sutt:SUTMEG_15020 or sutt:SUTMEG_02550 or dca:Desca_0852 or sutt:SUTMEG_15030 or sutt:SUTMEG_02560 or dsy:DSY2629 or mmx:MmarC6_1172 or sutt:SUTMEG_02540

2. rxn07804 (rxn07804_c), EC 1.-.-.-
   Trinitrotoluene + 2 NADPH + 2 H+ <=> 4-Hydroxylamino-2,6-dinitrotoluene + H2O + 2 NADP  (cytosol)
   Genes: sutt:SUTMEG_18270 or sutt:SUTMEG_18260

3. rxn07807 (rxn07807_c), EC 1.-.-.-
   2 NADH + 2 H+ + Trinitrotoluene <=> H2O + 2 NAD + 4-Hydroxylamino-2,6-dinitrotoluene  (cytosol)
   Genes: sutt:SUTMEG_18270 or sutt:SUTMEG_18260

4. rxn07832 (rxn07832_c), EC 1.-.-.-
   2 NADH + 2 H+ + Trinitrotoluene <=> 2-Hydroxylamino-4,6-dinitrotoluene + H2O + 2 NAD  (cytosol)
   Genes: sutt:SUTMEG_18270 or sutt:SUTMEG_18260